Galactose metabolism - Bartonella clarridgeiae
KEGG pathway bcd00052
Organism: Bartonella clarridgeiae (Prokaryotes > Bacteria > Alphaproteobacteria > Bartonella)
Genes are placed on KEGG's reference pathway by orthology. The organism may not use every step.
Class: Metabolism > Carbohydrate metabolism

[Reactions]
* D-Glucose 1-phosphate <=> UDP-glucose. UTP + D-Glucose 1-phosphate <=> Diphosphate + UDP-glucose (R00289, EC 2.7.7.9). Catalysed by UTP--glucose-1-phosphate uridylyltransferase: galU (BARCL_1095).
* D-Glucose 1-phosphate <=> alpha-D-Glucose 6-phosphate (R00959, EC 5.4.2.2). Catalysed by phosphoglucomutase: pgm (BARCL_1146).
